Organism: Physcomitrium patens
Source: MapMan bin assignment (MapMan 3, cosmoss V1.6)

Genes assigned to this bin (3):
- Pp1s37_241V6.1
- Pp1s204_97V6.1
- Pp1s204_97V6.2

Further genes annotated to more specific terms (25):
Pp1s387_10V6.1, Pp1s180_12V6.1, Pp1s287_63V6.3, Pp1s35_305V6.1, Pp1s287_63V6.2, Pp1s130_236V6.1, Pp1s66_155V6.1, Pp1s35_242V6.2, Pp1s66_154V6.1, Pp1s66_157V6.2, Pp1s159_160V6.1, Pp1s96_30V6.1, Pp1s66_155V6.2, Pp1s66_157V6.1, Pp1s131_32V6.1, Pp1s287_63V6.1, Pp1s118_151V6.1, Pp1s88_59V6.1, Pp1s131_34V6.1, Pp1s13_239V6.1, Pp1s184_55V6.1, Pp1s402_51V6.1, Pp1s131_30V6.1, Pp1s49_183V6.1, Pp1s35_242V6.1

MapMan bin: cell wall > cell wall proteins
Identifier: 10.5
Parent bin: cell wall
Child terms with annotated genes: cell wall > cell wall proteins > AGPs (5); cell wall > cell wall proteins > LRR (11); cell wall > cell wall proteins > RGP (9)
